Organism: Duganella callida. Proteins placed by automatic annotation (unreviewed entries).

Sub-pathway: (R)-lactate from methylglyoxal
Step 1 of 2: lactoylglutathione lyase (EC 4.4.1.5). Genes: gloA (E4L98_14200, A0A4Y9SIN6)
  (R)-S-lactoylglutathione = methylglyoxal + glutathione [RHEA:19069]
Step 2 of 2: hydroxyacylglutathione hydrolase (EC 3.1.2.6). Genes: gloB (E4L98_20510, A0A4Y9S855)
  an S-(2-hydroxyacyl)glutathione + H2O = a 2-hydroxy carboxylate + glutathione + H(+) [RHEA:21864]

Pathway: methylglyoxal degradation (secondary metabolite metabolism) in Duganella callida.
